Sulfur relay system - Oceanidesulfovibrio marinus
KEGG pathway dms04122
Organism: Oceanidesulfovibrio marinus (Prokaryotes > Bacteria > Thermodesulfobacteriota > Oceanidesulfovibrio)
The steps and any description are KEGG's general ones. This genome's genes are matched to them by orthology.
Class: Genetic Information Processing > Folding, sorting and degradation

Interactions and regulation (reference wiring, genes placed by orthology):
Key: -> activation, -| inhibition, => induced expression, =| repressed expression, --- binding, -+- dissociation, ..> indirect effect, -/- lost interaction, ... state change.
E8L03_05675 [iscS] -> E8L03_01865 [tusA]
E8L03_06800 [moaD] --- E8L03_06805 [moeB]/E8L03_14510 [moeZR]
E8L03_06800 [moaD] -> E8L03_06455 [MOCS2B]
E8L03_05675 [iscS] -> E8L03_06805 [moeB]/E8L03_14510 [moeZR]

Genes:
E8L03_05675: cysteine desulfurase [K04487; EC 2.8.1.7]
E8L03_01865: sulfurtransferase TusA family protein [K04085; EC 2.8.1.-]
mnmA (E8L03_19080): tRNA 2-thiouridine(34) synthase MnmA [K00566; EC 2.8.1.13]
E8L03_19390: DUF814 domain-containing protein [K00566; EC 2.8.1.13]
E8L03_06455: molybdenum cofactor biosynthesis protein [K03635; EC 2.8.1.12]
E8L03_03290: radical SAM protein [K03639; EC 4.1.99.22]
moaA (E8L03_11315): GTP 3',8-cyclase MoaA [K03639; EC 4.1.99.22]
E8L03_06800: MoaD/ThiS family protein [K03636]
E8L03_06805: HesA/MoeB/ThiF family protein [K21029; EC 2.7.7.80]
E8L03_14510: sulfurtransferase [K21147; EC 2.7.7.80, 2.7.7.-, 2.8.1.11, 2.8.1.-]
moaC (E8L03_16280): cyclic pyranopterin monophosphate synthase MoaC [K03637; EC 4.6.1.17]
E8L03_16505: hypothetical protein [K03154]
